EMBL GEMs Marinitoga hydrogenitolerans DSM 16785: Membrane Metabolism
Organism: Marinitoga hydrogenitolerans DSM 16785
9 reactions.
The model file names no subsystems; reactions are grouped by the subsystem or pathway that their identifiers have in BiGG, VMH, KEGG or MetaCyc, so a group may be only a fragment of its pathway.

1. FASm220
   3 H+ + (S)-Methylmalonyl-CoA + 2 NADPH + Arachidic acid => CO2 + CoA + H2O + 2 NADP+ + Methyl behenic acid  (cytosol)

2. FASm240
   3 H+ + (S)-Methylmalonyl-CoA + 2 NADPH + Methyl behenic acid => CO2 + CoA + H2O + 2 NADP+ + Dimethyl lignoceric acid  (cytosol)

3. FASm260
   3 H+ + (S)-Methylmalonyl-CoA + 2 NADPH + Dimethyl lignoceric acid => CO2 + CoA + H2O + 2 NADP+ + Tri-methyl hexacosanoate  (cytosol)

4. FASm280
   3 H+ + (S)-Methylmalonyl-CoA + 2 NADPH + Tri-methyl hexacosanoate => CO2 + CoA + H2O + 2 NADP+ + Tetra-methyl octacosanoate  (cytosol)

5. PDIMAS
   2 H+ + 2 Tetra-methyl octacosanoate + Phthiocerol A => 2 H2O + Phthiocerol dimycocerosate A (Mtb)  (cytosol)

6. PREPTHS
   14 H+ + 2 Malonyl-CoA + 2 (S)-Methylmalonyl-CoA + 10 NADPH + Eicosanoyl-ACP (n-C20:0) => 2 CO2 + 4 CoA + 5 H2O + 10 NADP+ + Phthiocerol precursor bound ACP  (cytosol)

7. PREPHACPH
   H2O + Phthiocerol precursor bound ACP => Acyl carrier protein + H+ + Phthiocerol precursor  (cytosol)

8. PHTHDLS
   H+ + Phthiocerol precursor => CO2 + Phthiodolone  (cytosol)

9. PHTHS
   S-Adenosyl-L-methionine + NADPH + Phthiodolone => S-Adenosyl-L-homocysteine + NADP+ + Phthiocerol A  (cytosol)